Organism: Histidinibacterium lentulum. Proteins placed by automatic annotation (unreviewed entries).

Sub-pathway: D-fructose 6-phosphate from N-acetylneuraminate
Step 3 of 5: N-acylglucosamine-6-phosphate 2-epimerase (EC 5.1.3.9). Genes: EAT49_06990 (A0A3N2R725)
  an N-acyl-D-glucosamine 6-phosphate = an N-acyl-D-mannosamine 6-phosphate [RHEA:23932]

Pathway: N-acetylneuraminate degradation (amino-sugar metabolism) in Histidinibacterium lentulum.
